Citric Acid Cycle in Gordonia paraffinivorans NBRC 108238
Subsystem of EMBL GEMs Gordonia paraffinivorans NBRC 108238, a genome-scale metabolic model of Gordonia paraffinivorans NBRC 108238. It holds 14 reactions and 22 genes.
The model file names no subsystems; reactions are grouped by the subsystem or pathway that their identifiers have in BiGG, VMH, KEGG or MetaCyc, so a group may be only a fragment of its pathway.

1. Oxoglutarate dehydrogenase (dihydrolipoamide S-succinyltransferase), EC 2.3.1.61
   CoA + S Succinyldihydrolipoamide => Succinyl-CoA + Dihydrolipoamide  (cytosol)
   Genes: WP_006900674.1

2. Succinyl-CoA synthetase (ADP-forming), EC 6.2.1.5
   ATP + CoA + Succinate <=> ADP + Phosphate + Succinyl-CoA  (cytosol)
   Genes: sucC [WP_006898841_1] and sucD [WP_006898842_1]

3. Fumarate reductase, EC 1.3.99.1
   2-Demethylmenaquinol 8 + Fumarate => 2-Demethylmenaquinone 8 + Succinate  (cytosol)
   Genes: WP_006899998.1 and E1P53_RS19605 [WP_006899999_1] and sdhA [WP_006900000_1] and E1P53_RS19595 [WP_006900001_1]

4. Fumarase, EC 4.2.1.2
   Fumarate + H2O <=> L-Malate  (cytosol)
   Genes: E1P53_RS19135 [WP_006900093_1] or E1P53_RS19130 [WP_006900094_1]

5. Malate dehydrogenase, EC 1.1.1.37
   L-Malate + NAD+ <=> H+ + NADH + Oxaloacetate  (cytosol)
   Genes: WP_006900538.1 or E1P53_RS16865 [WP_006900753_1] or WP_006901923.1

6. Citrate synthase, EC 2.3.3.3
   Acetyl-CoA + H2O + Oxaloacetate => Citrate + CoA + H+  (cytosol)
   Genes: E1P53_RS17370 [WP_006898760_1] or WP_006898776.1 or E1P53_RS17500 [WP_006898787_1] or WP_006901469.1

7. Aconitase, EC 4.2.1.3
   Citrate <=> Isocitrate  (cytosol)
   Genes: WP_006899492.1

8. Isocitrate dehydrogenase (NADP), EC 1.1.1.42
   Isocitrate + NADP+ <=> 2-Oxoglutarate + CO2 + NADPH  (cytosol)
   Genes: WP_006900361.1

9. 2 oxoglutarate decarboxylase, EC 4.1.1.71
   2-Oxoglutarate + H+ => CO2 + Succinic semialdehyde  (cytosol)
   Genes: WP_040527131.1

10. Citrate lyase, EC 4.1.3.6
   Citrate => Acetate + Oxaloacetate  (cytosol)
   Genes: E1P53_RS17900 [WP_006898867_1]

11. Malate dehydrogenase (ubiquinone 8 as acceptor)
   L-Malate + Ubiquinone-8 => Oxaloacetate + Ubiquinol-8  (cytosol)
   Genes: WP_006898543.1

12. Malate dehydrogenase (menaquinone 8 as acceptor)
   L-Malate + Menaquinone 8 => Menaquinol 8 + Oxaloacetate  (cytosol)
   Genes: WP_006898543.1

13. Fumarate reductase
   Fumarate + Menaquinol 8 => Menaquinone 8 + Succinate  (cytosol)
   Genes: WP_006899998.1 and E1P53_RS19605 [WP_006899999_1] and sdhA [WP_006900000_1] and E1P53_RS19595 [WP_006900001_1]

14. Succinate dehydrogenase, EC 1.3.5.1
   FADH2 + Fumarate => FAD + Succinate  (cytosol)
   Genes: WP_006899924.1 or (WP_006899998.1 and E1P53_RS19605 [WP_006899999_1] and sdhA [WP_006900000_1] and E1P53_RS19595 [WP_006900001_1])